One subsystem of Gut microbiome atlas model msp_1716, a genome-scale metabolic model of unclassified Roseburia (metagenomic species pangenome msp_1716): 3 reactions.
The model file names no subsystems; reactions are grouped by the subsystem or pathway that their identifiers have in BiGG, VMH, KEGG or MetaCyc, so a group may be only a fragment of its pathway.

reaction | equation | compartment | EC | gene rule | PMID
ATP:D-glucose 6-phosphotransferase | ATP + D-Glucose → ADP + D-glucose-6-phosphate | cytosol | 2.7.1.1, 2.7.1.2 | - | -
myo-Inositol:NAD+ 2-oxidoreductase | NADH + H+ + 2-Inosose → NAD + L-Inositol | cytosol | 1.1.1.18 | - | -
1D-myo-Inositol 3-phosphate phosphahydrolase | H2O + Inositol 3-phosphate → Phosphate + H+ + L-Inositol | cytosol | 3.1.3.25 | - | -

Subsystem: Streptomycin biosynthesis